Sphingolipid metabolism in Fonsecaea monophora

Class: Lipid metabolism. Proteins placed by automatic annotation (unreviewed entries).

Member: sphingolipid 4-desaturase (EC 1.14.19.17). Genes: AYO21_10863 (A0A177ETM7)
  an N-acylsphinganine + 2 Fe(II)-[cytochrome b5] + O2 + 2 H(+) = an N-acylsphing-4-enine + 2 Fe(III)-[cytochrome b5] + 2 H2O [RHEA:46544]
Other members. Genes: AYO21_01373 (A0A177FJK9), AYO21_00503 (A0A177FLN3)
